Alanine and aspartate metabolism in Oribacterium sinus F0268
Subsystem of AGORA2 Oribacterium sinus F0268, a genome-scale metabolic model of Oribacterium sinus F0268, version 2.01. It holds 9 reactions and 11 genes.
Reactions are grouped by the subsystem they have in other AGORA2 strains.

- L-alanine <=> D-alanine in the cytoplasm. Alanine Racemase (EC 5.1.1.1), encoded by 585501.3.2310.peg.
- 2 D-alanine + ATP => ADP + D-Alanyl-D-alanine + H+ + phosphate in the cytoplasm. D-alanine--D-alanine ligase (EC 6.3.2.4), no gene assigned.
- N-acetyl-L-aspartate(2-) + H2O => Acetate + L-aspartate in the cytoplasm. N-Acetyl-L-Aspartate Amidohydrolase (EC 3.5.1.15), encoded by g.2530.peg.463.
- L-aspartate + ATP + L-citrulline => AMP + N(omega)-(L-Arginino)succinate + H+ + Diphosphate in the cytoplasm. Argininosuccinate Synthase (EC 6.3.4.5), encoded by 585501.3.1932_23.peg.
- N(omega)-(L-Arginino)succinate <=> L-arginine + Fumarate in the cytoplasm. Argininosuccinate Lyase (EC 4.3.2.1), encoded by 585501.3.189_25.peg or 585501.3.1933_26.peg or 585501.3.2303_26.peg.
- L-aspartate + ATP + Ammonium => AMP + L-asparagine + H+ + Diphosphate in the cytoplasm. asparagine synthetase (EC 6.3.1.1), encoded by 585501.3.57.peg.
- L-asparagine + H2O => L-aspartate + Ammonium in the cytoplasm. L-Asparagine Amidohydrolase / Cyanoamino Acid Metabolism / Nitrogen Metabolism Ec:3.5.1.1 Ec:3.5.1.38, encoded by 585501.3.703_16.peg.
- L-aspartate => Fumarate + Ammonium in the cytoplasm. L-aspartase (EC 4.3.1.1), encoded by 585501.3.peg.124.
- 2-Oxoglutarate + L-aspartate <=> L-glutamate + Oxaloacetate in the cytoplasm. Aspartate Transaminase (EC 2.6.1.1), encoded by 585501.3.1400.peg or 585501.3.2204.peg.